Escherichia coli M15

Carbohydrate-active enzymes of this genome, by CAZy family (locus or protein name [GenBank protein]).
Taxonomy ID: 562
Lineage: cellular organisms; Bacteria; Pseudomonadati; Pseudomonadota; Gammaproteobacteria; Enterobacterales; Enterobacteriaceae; Escherichia
Glycoside Hydrolases (GH) in 50 proteins; GlycosylTransferases (GT) in 41 proteins; Polysaccharide Lyases (PL) in 2 proteins; Carbohydrate Esterases (CE) in 6 proteins; Carbohydrate-Binding Modules (CBM) in 10 proteins

GH1
  RG61_12390 [APL28609.1]
  RG61_04930 [APL27186.1]
  RG61_05995 [APL27389.1]
  RG61_24670 [APL30932.1]
GH2
  RG61_03240 (EbgA) [APL26871.1]
  RG61_18605 (LacZ) [APL29800.1]
  RG61_12110 [APL28553.1]
GH3
  RG61_14440 [APL29007.1]
  RG61_09000 [APL27965.1]
GH4
  RG61_11490 [APL28433.1]
  RG61_22535 [APL30536.1]
  RG61_24875 (fragment) [APL30973.1]
GH8
  RG61_00965 [APL26430.1]
GH13
  RG61_13450 [APL28817.1]
  RG61_00710 (MalS) [APL26381.1]
  RG61_09950 [APL28144.1]
  RG61_21895 [APL30416.1]
GH23
  RG61_06695 [APL27517.1]
  RG61_14080 (EmtA) [APL28937.1]
  RG61_04570 (MltC) [APL27115.1]
  RG61_21080 [APL30262.1]
GH23+CBM50+CBM50
  RG61_19930 (MltD) [APL30041.1]
GH24
  RG61_10815 [APL28303.1]
GH25
  RG61_09170 [APL27998.1]
GH31
  RG61_00245 [APL26289.1]
GH32
  RG61_07650 [APL27699.1]
GH37
  RG61_14060 (TreA) [APL28933.1]
  RG61_01030 (TreF) [APL26443.1]
GH38
  RG61_10460 [APL28241.1]
  RG61_16785 [APL29451.1]
GH63
  RG61_03220 [APL26867.1]
GH65
  RG61_13415 [APL28810.1]
GH73
  RG61_00715 [APL26382.1]
  RG61_14570 (FlgJ) [APL29033.1]
GH77
  RG61_01580 (MalQ) [APL26552.1]
GH102
  RG61_05505 (MltA) [APL27292.1]
GH103
  RG61_06070 [APL27404.1]
GH127
  RG61_00630 [APL26365.1]
GH186
  RG61_14735 (MdoG) [APL29066.1]
  RG61_13030 (MdoD) [APL28733.1]
GHnc
  RG61_04200 [APL27052.1]
  RG61_25845 [APL31128.1]
  RG61_05295 (fragment) [APL27253.1]
  RG61_26180 [APL31186.1]
  RG61_14490 [APL29017.1]
GT2
  RG61_09500 [APL28063.1]
  RG61_14730 [APL29065.1]
  RG61_09375 [APL28038.1]
  RG61_00440 [APL26328.1]
  RG61_14875 [APL29093.1]
  RG61_00955 (BcsA) [APL26428.1]
  RG61_08370 [APL27841.1]
  RG61_18525 [APL29784.1]
  RG61_09395 [APL28042.1]
GT4
  RG61_00400 [APL26320.1]
  RG61_09480 [APL28059.1]
  RG61_00375 [APL26315.1]
  RG61_09450 [APL28053.1]
  RG61_09420 [APL28047.1]
  RG61_09495 [APL28062.1]
GT5
  RG61_01505 (GlgA) [APL26537.1]
GT8
  RG61_00395 [APL26319.1]
  RG61_00385 [APL26317.1]
GT9
  RG61_00410 [APL26322.1]
  RG61_00370 [APL26314.1]
  RG61_00415 [APL26323.1]
  RG61_07870 [APL27741.1]
GT19
  RG61_20090 (LpxB) [APL30067.1]
GT20
  RG61_10260 [APL28201.1]
GT26
  RG61_24285 [APL30862.1]
GT28
  RG61_20545 (MurG) [APL30158.1]
GT30
  RG61_00365 [APL26313.1]
GT35
  RG61_01510 [APL26538.1]
  RG61_01575 [APL26551.1]
GT51
  RG61_02560 (MtgA) [APL26738.1]
  RG61_06890 [APL27556.1]
  RG61_20245 (MrcB) [APL30098.1]
  RG61_01685 (MrcA) [APL26572.1]
GT56
  RG61_24295 [APL30864.1]
GT83
  RG61_08355 (ArnT) [APL27838.1]
GT119
  RG61_17260 [APL29537.1]
  RG61_20550 [APL30159.1]
GT120
  RG61_24290 [APL30863.1]
GT121
  RG61_00405 [APL26321.1]
GT125
  RG61_09490 [APL28061.1]
GTnc
  RG61_09385 [APL28040.1]
PL9
  RG61_19655 [APL29992.1]
PL22
  RG61_19675 [APL29996.1]
CE4+GH153
  RG61_14870 (PgaB) [APL29092.1]
CE8
  RG61_16565 [APL29415.1]
CE9
  RG61_02935 [APL26810.1]
  RG61_17065 (NagA) [APL29506.1]
CE11
  RG61_20515 (LpxC) [APL30152.1]
CEnc
  RG61_21575 [APL30355.1]
CBM34+GH13
  RG61_18335 [APL29747.1]
  RG61_10510 [APL28251.1]
CBM48+GH13
  RG61_01490 [APL26534.1]
  RG61_01495 [APL26535.1]
CBM50
  RG61_05830 (NlpD) [APL27357.1]
  RG61_10450 [APL28239.1]
  RG61_06240 [APL27435.1]
  RG61_05115 [APL27222.1]
CBM69
  RG61_10480 [APL28245.1]